L-tryptophan biosynthesis in Paracoccus hibiscisoli

Class: Amino-acid biosynthesis. Proteins placed by automatic annotation (unreviewed entries).

Sub-pathway: L-tryptophan from chorismate
Step 1 of 5: anthranilate synthase (EC 4.1.3.27). Genes: trpE (FA740_15325, A0A4V5MT05)
  chorismate + L-glutamine = anthranilate + pyruvate + L-glutamate + H(+) [RHEA:21732]
Step 2 of 5: anthranilate phosphoribosyltransferase (EC 2.4.2.18). Genes: trpD (FA740_15300, A0A4U0R234)
  N-(5-phospho-beta-D-ribosyl)anthranilate + diphosphate = 5-phospho-alpha-D-ribose 1-diphosphate + anthranilate [RHEA:11768]
Step 3 of 5: phosphoribosylanthranilate isomerase (EC 5.3.1.24). Genes: trpF (FA740_06000, A0A4U0QV93)
  N-(5-phospho-beta-D-ribosyl)anthranilate = 1-(2-carboxyphenylamino)-1-deoxy-D-ribulose 5-phosphate [RHEA:21540]
Step 4 of 5: indole-3-glycerol-phosphate synthase (EC 4.1.1.48). Genes: trpC (FA740_15290, A0A4U0QMH0)
  1-(2-carboxyphenylamino)-1-deoxy-D-ribulose 5-phosphate + H(+) = (1S,2R)-1-C-(indol-3-yl)glycerol 3-phosphate + CO2 + H2O [RHEA:23476]
Step 5 of 5: tryptophan synthase (EC 4.2.1.20). Genes: trpA (FA740_05800, A0A4U0QUX0), trpB (FA740_11100, A0A4U0R753)
  (1S,2R)-1-C-(indol-3-yl)glycerol 3-phosphate + L-serine = D-glyceraldehyde 3-phosphate + L-tryptophan + H2O [RHEA:10532]
